A6IS04
Organism: Rattus norvegicus (translated from human by orthology)
Identifier: A6IS04

Regulation collected from pathway and interaction resources:
- Foxp3 regulates transcription of A6IS04 [HTRIdb; PMID 20554955]
- Binding partners, no direction known: A6J680 [DIP, HINT; PMID 23539603]